Acylcarnitine (8S)-8-amino-7-oxononanoylcarnitine (SMP0123531, PW124987)

Organism: Homo sapiens
Category: Metabolic

Reactions among these elements:
1. Malonyl-CoA => Acetyl-CoA + Carbon dioxide; catalysed by Malonyl-CoA decarboxylase, mitochondrial (MLYCD)
2. Acetyl-CoA + L-Carnitine <=> L-Acetylcarnitine + Coenzyme A; catalysed by Carnitine O-acetyltransferase (CRAT)
3. L-Acetylcarnitine + L-Carnitine => Acetyl-CoA + Coenzyme A; catalysed by Carnitine O-acetyltransferase (CRAT)
4. Acetyl-CoA => Malonyl-CoA; catalysed by Acetyl-CoA carboxylase 1 (ACACA)

Proteins:
Carnitine O-palmitoyltransferase 1, liver isoform (CPT1A, P50416); Long-chain fatty acid transport protein 1 (SLC27A1, Q6PCB7); Mitochondrial carnitine/acylcarnitine carrier protein (SLC25A20, O43772); Long-chain-fatty-acid--CoA ligase 1 (ACSL1, P33121); Acetyl-CoA carboxylase 1 (ACACA, Q13085); Malonyl-CoA decarboxylase, mitochondrial (MLYCD, O95822); Carnitine O-palmitoyltransferase 2, mitochondrial (CPT2, P23786); Carnitine O-acetyltransferase (CRAT, P43155); Transporter

Genes in the diagram:
SLC22A5

Compounds and other labels in the diagram:
Acetyl-CoA; Adenosine monophosphate; Adenosine triphosphate; Biotin; Carbon dioxide; Coenzyme A; Fatty Acids; L-Acetylcarnitine; L-Carnitine; Magnesium; Malonyl-CoA; Manganese; Pyrophosphate

Description:
(8S)-8-amino-7-oxononanoylcarnitine is an acylcarnitine. The general role of acylcarnitines is to transport acyl-groups, organic acids and fatty acids, from the cytoplasm into the mitochondria so that they can be broken down to produce energy. As part of this process, (8S)-8-amino-7-oxononanoic acid is first transported into the cell via the long-chain fatty acid transport protein 1 (FATP1). Once inside the cell it undergoes a reaction to form an acyl-CoA derivative called (8S)-8-amino-7-oxononanoyl-CoA. This reaction is facilitated by the long-chain fatty-acid CoA ligase 1 protein, which adds a CoA moiety to appropriate acyl groups. Many acyl-CoA groups will then further react with other zwitterionic compounds such as carnitine (to form acylcarnitines) and amino acids (to form acyl amides). The carnitine needed to form acylcarnitines inside the cell is transported into the cell by the organic cation/carnitine transporter 2. In forming an acylcarnitine derivative, (8S)-8-amino-7-oxononanoyl-CoA reacts with L-carnitine to form (8S)-8-amino-7-oxononanoylcarnitine. This reaction is catalyzed by carnitine O-palmitoyltransferase. This enzyme resides in the mitochondrial outer membrane. While this reaction takes place, the (8S)-8-amino-7-oxononanoylcarnitine is moved into the mitochondrial intermembrane space. Following the reaction, the newly synthesized acylcarnitine is transported into the mitochondrial matrix by a mitochondrial carnitine/acylcarnitine carrier protein found in the mitochondrial inner membrane. Once in the matrix, (8S)-8-amino-7-oxononanoylcarnitine can react with the carnitine O-palmitoyltransferase 2 enzyme found in the mitochondrial inner membrane to once again form (8S)-8-amino-7-oxononanoyl-CoA and L-carnitine. (8S)-8-amino-7-oxononanoyl-CoA then enters into the mitochondrial beta-oxidation pathway to form aceytl-CoA. Acetyl-CoA can go on to enter the TCA cycle, or it can react with L-carnitine to form L-acetylcarnitine in a reaction catalyzed by Carnitine O-acetyltransferase. This reaction can occur in both directions, and L-acetylcarnitine and CoA can react to form acetyl-CoA and L-carnitine in certain circumstances. Finally, acetyl-CoA in the cytosol can be catalyzed by acetyl-CoA carboxylase 1 to form malonyl-CoA, which inhibits the action of carnitine O-palmitoyltransferase 1, thereby preventing (8S)-8-amino-7-oxononanoylcarnitine from forming and thereby preventing it from being transported into the mitochondria.

References:
PMID 1607358, PMID 8584017, PMID 14702039, PMID 12189492, PMID 7892212